Neuroactive ligand signaling - Oreochromis aureus (blue tilapia)
KEGG pathway oau04082
Organism: Oreochromis aureus (blue tilapia) (Eukaryotes > Animals > Fishes > other Teleostei)
Genes are placed on KEGG's reference pathway by orthology. The organism may not use every step.
Class: Environmental Information Processing > Signaling molecules and interaction

Neuroactive ligand signaling is a process where receptors and ligands on the cell membrane initiate intracellular signaling pathways. It plays a crucial role in the development of various brain disorders.

## Interactions and regulation (reference wiring, genes placed by orthology)
L-Glutamate is linked to grm1a group (grm1a, grm1b, grm5b, grm5a), grm2a group (grm2a, grm2b, grm3, grm6b, grm6a), grin3a group (grin3a, grin3bb, grin1a, grin1b, grin2aa, grin2bb, grin2ca, grin2da, grin2db, 116318125 [GRIN3B], 116311568 [GRIN2B], 116325986 [GRIN2C]), gria1a group (gria1a, gria2b, gria3b, gria4a, gria4b, 116335735 [GRIA1], 116329646 [GRIA2], 116330300 [GRIA3]), grik1a group (grik1a, grik2, grik3, grik4, grik5, 116310859 [GRIK1], 116324147 [GRIK2], 116322259 [GRIK5]) and slc1a1 group (slc1a1, slc1a2b, slc1a9, slc1a2a, slc1a3a, slc1a6, slc1a7b, slc1a8b, slc1a7a, slc1a8a, 116313247 [SLC1A1], 116328587 [SLC1A1], 116331492 [SLC1A1], 116321786 [SLC1A3]) (relation type not given).
grm1a group activates 116311874 [GNAQ]/116331721 [GNAQ] and gnas/116320732 [GNAS].
116311874 [GNAQ]/116331721 [GNAQ] activates plcb3 group (plcb3, plcb2, plcb1l, 116323555 [PLCB], 116332242 [PLCB]).
plcb3 group is linked to prkcaa group (prkcaa, prkcab, prkcbb, prkcg, 116312377 [PRKCB]) via Diacylglycerol.
gnas/116320732 [GNAS] activates adcy1a group (adcy1a, adcy2b, adcy2a, adcy3a, adcy5, adcy6b, adcy7, adcy8, adcy9a, 116318699 [ADCY1], 116309546 [ADCY3], 116310917 [ADCY6], si:dkey-206f10.1, 116325033 [ADCY8], 116321439 [ADCY9]).
adcy1a group is linked to prkacab group (prkacab, prkacaa, prkacbb, prkacba) via 3',5'-Cyclic AMP.
grm2a group activates gnb5b group (gnb5b, gnb5a, gnai3, gnai1, gnai2b, gnao1a, gnao1b, gnb1a, gnb1b, gnb2, gnb3b, gnb3a, gng3, gng5, gng7, gng10, gngt1, gngt2b, gng13a, gng12a, gng12b, gng8, 116318291 [GNAI], 116333879 [GNAI], 116318512 [GNG4], si:dkey-204f11.64, si:ch211-286b5.5, 116333070 [GNG5], 116309424 [GNG13], 116318165 [GNG2], 116315657 [GNG12], 116324583 [GNB4]).
gnb5b group inhibits adcy2b group (adcy1a, adcy2b, adcy2a, adcy3a, adcy5, adcy6b, adcy7, adcy8, adcy9a, 116318699 [ADCY1], 116309546 [ADCY3], 116310917 [ADCY6], si:dkey-206f10.1, 116325033 [ADCY8], 116321439 [ADCY9], 116334755 [GABRR]).
Calcium cation/Sodium cation is linked to grin3a group (relation type not given).
Sodium cation is linked to gria1a group (relation type not given).
L-Adrenaline/L-Noradrenaline is linked to adra1ab/adra1aa/116320784 [ADRA1B], adrb1/adrb2a/116319692 [ADRB2], adra2a group (adra2a, adra2b, adra2c, adra2db, 116322213 [ADRA2A], 116310378 [ADRA2C], 116323945 [ADRA2C]) and slc6a2 (relation type not given).
adra1ab/adra1aa/116320784 [ADRA1B] activates gna11b group (gna11b, 116317322 [GNA11], 116311874 [GNAQ], 116331721 [GNAQ]).
gna11b group activates plcb3 group.
adra2a group activates gnb5b group.
gnb5b group inhibits adcy1a group.
adrb1/adrb2a/116319692 [ADRB2] activates gnas/116320732 [GNAS].
L-Adrenaline/L-Noradrenaline is linked to slc18a2/116328432 [SLC18A1_2] (relation type not given).
Sodium cation/Calcium cation is linked to grik1a group (relation type not given).
L-Glutamate is linked to slc17a7a group (slc17a7a, slc17a7b, slc17a6b, slc17a8, 116326744 [SLC17A6_7_8]) (relation type not given).
Histamine is linked to hrh1, hrh2b/hrh2a and 116316971 [HRH3] (relation type not given).
116316971 [HRH3] activates gnb5b group.
hrh2b/hrh2a activates gnas/116320732 [GNAS].
hrh1 activates gna11b group.
Histamine is linked to slc18a2/116328432 [SLC18A1_2] (relation type not given).
4-Aminobutanoate is linked to gabbr2 group (gabbr2, gabbr1b, gabbr1a, 120442751 [GABBR]), gabra1 group (gabra1, gabra6b, gabra5, gabra3, gabra6a, gabra4, gabrb3, gabrb2a, gabrd, gabrg2, gabrg1, gabrb4, 116334755 [GABRR], 116321511 [GABRA], 116329418 [GABRA], 116309365 [GABRB], 116321516 [GABRB], 116313004 [GABRG], 116321512 [GABRG], 116315137 [GABRP]) and slc6a1l group (slc6a1l, slc6a1b, slc6a1a, slc6a11b, slc6a13, slc6a22.2, 116309373 [SLC6A12], 116313681 [SLC6A12], 116313682 [SLC6A12], 116313845 [SLC6A12], 116323013 [SLC6A12], 120432845 [SLC6A12], 116309859 [SLC6A13], 116313661 [SLC6A13], 116313844 [SLC6A13], 116328742 [SLC6A13], 116328890 [SLC6A13], 116334186 [SLC6A13]) (relation type not given).
gabbr2 group activates gnb5b group.
Glycine is linked to glra1 group (glra1, glrbb, glra3, 116322856 [GLRB]) and slc6a9/slc6a5 (relation type not given).
Cl- is linked to glra1 group (relation type not given).
4-Aminobutanoate is linked to slc32a1/si:dkey-126h10.1/116318958 [SLC32A] (relation type not given).
ATP/ADP/UTP is linked to p2ry2.1 group (p2ry2.1, 120435128 [P2RY1], 120435201 [P2RY1], 116321154 [P2RY4], 116323023 [P2RY6]) (relation type not given).
p2ry2.1 group activates gna11b group.
Acetylcholine is linked to chrm3a group (chrm3a, chrm5a, 116320237 [CHRM3], 116325275 [CHRM5]), chrm2a group (chrm2a, chrm4a, chrm4b, 116318347 [CHRM2]) and chrna3 group (chrna3, chrna4b, chrnb4, 116328584 [CHRNB2]) (relation type not given).
chrm2a group activates gnb5b group.
chrm3a group activates gna11b group.
Glycine is linked to slc32a1/si:dkey-126h10.1/116318958 [SLC32A] (relation type not given).
ADP/UDP-glucose is linked to p2ry13/p2ry12 (relation type not given).
p2ry13/p2ry12 activates gnb5b group.
ATP is linked to p2rx2 group (p2rx2, p2rx3a, p2rx3b, p2rx4b, p2rx5, 116334907 [P2RX5], 116334909 [P2RX5]) (relation type not given).
ATP is linked to 116326552 [ADORA1] (relation type not given).
116326552 [ADORA1] activates gnas/116320732 [GNAS].
Adenosine is linked to adora2aa/adora2ab/adora2b (relation type not given).
adora2aa/adora2ab/adora2b activates gnb5b group.
Sodium cation/Calcium cation is linked to p2rx2 group (relation type not given).
ache/116316263 [ACHE] is linked to chata/116327444 [CHAT] via Choline.
chata/116327444 [CHAT] is linked to slc18a3a/slc18a3b via Acetylcholine.
Sodium cation/Calcium cation is linked to chrna3 group (relation type not given).
116310658 [POMC] activates mc4r.
mc4r activates gnas/116320732 [GNAS].
ATP is linked to slc17a9b/116317200 [SLC17A9] (relation type not given).
Dopamine is linked to 116311111 [DRD1]/120443350 [DRD1], drd2l group (drd2l, drd2a, drd3, drd4-rs, drd4b, 116317509 [DRD4]) and slc6a3 (relation type not given).
116311111 [DRD1]/120443350 [DRD1] activates 116311874 [GNAQ]/116331721 [GNAQ].
drd2l group activates gnb5b group.
gnb5b group inhibits adcy5.
gnal group (gnal, gnas, 116330605 [GNAL], 116320732 [GNAS]) activates adcy5.
adcy5 is linked to prkacab group via 3',5'-Cyclic AMP.
Dopamine is linked to slc18a2/116328432 [SLC18A1_2] (relation type not given).
asip2b/116323368 [AGRP] inhibits mc4r.
116310658 [POMC] activates ogfrl1 group (ogfrl1, ogfr, oprd1a, oprd1b, oprk1, oprl1, oprm1, 116314906 [OGFR], 116315986 [OPRK1]).
ogfrl1 group activates gnb5b group.
pdyn activates ogfrl1 group.
116333992 [PENK] activates ogfrl1 group.
tac1/120441386 [TAC4] activates tacr1a.
tacr1a activates gna11b group.
Serotonin is linked to htr2cl1/htr2aa/htr2b, htr4 group (htr4, htr6, htr7c, si:dkey-247m21.3, 116319407 [HTR7]), htr1aa group (htr1aa, htr1fa, htr1ab, htr1d, htr1b, htr5ab, 116332897 [HTR1]), htr3a group (htr3a, 116325975 [HTR3], 116325979 [HTR3], 116325981 [HTR3], 116334657 [HTR3], 116335567 [HTR3], 116335880 [HTR3], 120433017 [HTR3]) and slc6a4a/slc6a4b (relation type not given).
htr1aa group activates gnb5b group.
htr4 group activates gnas/116320732 [GNAS].
htr2cl1/htr2aa/htr2b activates gna11b group.
tac1 activates tacr2.
tacr2 activates gna11b group.
tac3a activates tacr3l/tacr3a.
tacr3l/tacr3a activates gna11b group.
Sodium cation is linked to htr3a group (relation type not given).
Serotonin is linked to slc18a2/116328432 [SLC18A1_2] (relation type not given).

## Genes
chata (116316601): choline O-acetyltransferase [K00623; EC 2.3.1.6]
116327444: choline O-acetyltransferase-like [K00623; EC 2.3.1.6]
116316263: cAMP-regulated D2 protein isoform X1 [K01049; EC 3.1.1.7]
ache (116321163): acetylcholinesterase [K01049; EC 3.1.1.7]
prkcaa (116311804): protein kinase C, alpha, a [K02677; EC 2.7.11.13]
prkcab (116313040): protein kinase C alpha type isoform X1 [K02677; EC 2.7.11.13]
116318347: muscarinic acetylcholine receptor M2-like [K04130]
chrm2a (116318498): muscarinic acetylcholine receptor M2a [K04130]
116320237: muscarinic acetylcholine receptor M3 [K04131]
chrm3a (116322248): muscarinic acetylcholine receptor M3 [K04131]
chrm4a (116310404): muscarinic acetylcholine receptor M4 [K04132]
chrm4b (116329717): muscarinic acetylcholine receptor M2 [K04132]
chrm5a (116322385): muscarinic acetylcholine receptor M5a [K04133]
116325275: muscarinic acetylcholine receptor M5-like [K04133]
adra1ab (116319599): adrenergic receptor alpha-1A [K04135]
adra1aa (116323047): adrenergic receptor alpha-1A [K04135]
116320784: alpha-1A adrenergic receptor-like [K04136]
adra2a (116310591): adrenergic receptor alpha-2A [K04138]
116322213: adrenergic receptor alpha-2A [K04138]
adra2b (116310992): adrenergic receptor alpha-2B [K04139]
116310378: adrenergic receptor alpha-2C [K04140]
116323945: adrenergic receptor alpha-2C [K04140]
adra2c (116328588): adrenergic receptor alpha-2C [K04140]
adra2db (116329093): adrenergic receptor alpha-2C [K04140]
adrb1 (116329853): adrenergic receptor beta-1 [K04141]
adrb2a (116315151): adrenergic receptor beta-2 [K04142]
116319692: adrenergic receptor beta-2 [K04142]
116311111: D(1A) dopamine receptor-like [K04144]
120443350: D(1C) dopamine receptor-like [K04144]
drd2l (116325104): dopamine receptor D2 [K04145]
drd2a (116328170): dopamine receptor D2 [K04145]
drd3 (116314531): dopamine receptor D3 [K04146]
drd4-rs (116313811): dopamine receptor D4 [K04147]
116317509: dopamine receptor D4 [K04147]
drd4b (116334296): dopamine receptor D4 [K04147]
hrh1 (116313677): histamine receptor H1 [K04149]
hrh2b (116313104): histamine receptor H2 [K04150]
hrh2a (116321553): histamine receptor H2 [K04150]
116316971: histamine H3 receptor-like [K04151]
htr1aa (116310497): 5-hydroxytryptamine receptor 1 [K04153]
htr1fa (116311953): 5-hydroxytryptamine receptor 1 [K04153]
htr1ab (116324932): 5-hydroxytryptamine receptor 1 [K04153]
116332897: 5-hydroxytryptamine receptor 1 [K04153]
htr1d (116334758): 5-hydroxytryptamine receptor 1 [K04153]
htr1b (116334781): 5-hydroxytryptamine receptor 1 [K04153]
htr2cl1 (116310198): 5-hydroxytryptamine receptor 2 [K04157]
htr2aa (116325672): 5-hydroxytryptamine receptor 2 [K04157]
htr2b (116334676): 5-hydroxytryptamine receptor 2 [K04157]
si:dkey-247m21.3 (116324951): 5-hydroxytryptamine receptor 4 [K04160]
htr4 (116325433): 5-hydroxytryptamine receptor 4 [K04160]
htr5ab (116314504): 5-hydroxytryptamine receptor 5 [K04161]
htr6 (116317385): 5-hydroxytryptamine receptor 6 [K04162]
116319407: 5-hydroxytryptamine receptor 7 [K04163]
htr7c (116323355): 5-hydroxytryptamine receptor 7 [K04163]
mc4r (116311428): melanocortin 4 receptor [K04202]
oprd1a (116321773): delta-type opioid receptor [K04213]
oprd1b (116329671): delta-type opioid receptor [K04213]
116315986: kappa-type opioid receptor [K04214]
oprk1 (116316927): kappa-type opioid receptor [K04214]
oprm1 (116325765): mu-type opioid receptor [K04215]
oprl1 (116323477): nociceptin receptor [K04216]
tacr1a (116321110): tachykinin receptor 1 [K04222]
tacr2 (116318819): tachykinin receptor 2 [K04223]
tacr3l (116330121): tachykinin receptor 3 [K04224]
tacr3a (116331394): tachykinin receptor 3 [K04224]
116326552: adenosine receptor A1-like [K04265]
adora2aa (116322658): adenosine receptor A2a [K04266]
adora2ab (116335232): adenosine receptor A2a [K04266]
adora2b (116331909): adenosine receptor A2b [K04267]
p2ry2.1 (116322998): P2Y purinoceptor 2 [K04269]
120435128: P2Y purinoceptor 1-like [K04270]
120435201: P2Y purinoceptor 1-like [K04270]
116321154: P2Y purinoceptor 3-like [K04271]
116323023: P2Y purinoceptor 6 [K04272]
p2ry12 (116323637): P2Y purinoceptor 12 [K04298]
prkacab (116310623): cAMP-dependent protein kinase catalytic subunit alpha [K04345; EC 2.7.11.11]
prkacaa (116317675): protein kinase, cAMP-dependent, catalytic, alpha, genome duplicate a isoform X3 [K04345; EC 2.7.11.11]
prkacbb (116318674): LOW QUALITY PROTEIN: protein kinase, cAMP-dependent, catalytic, beta b [K04345; EC 2.7.11.11]
prkacba (116333044): protein kinase, cAMP-dependent, catalytic, beta a isoform X1 [K04345; EC 2.7.11.11]
gng12a (116314312): guanine nucleotide-binding protein G(I)/G(S)/G(O) subunit gamma-12a [K04347]
116315657: guanine nucleotide-binding protein G(I)/G(S)/G(O) subunit gamma-7-like [K04347]
gng12b (116334444): guanine nucleotide-binding protein G(I)/G(S)/G(O) subunit gamma-12 [K04347]
gnao1a (116319550): guanine nucleotide binding protein (G protein), alpha activating activity polypeptide O, a isoform X1 [K04534]
gnao1b (116334633): guanine nucleotide binding protein (G protein), alpha activating activity polypeptide O, b [K04534]
gnb1a (116324480): guanine nucleotide-binding protein G(I)/G(S)/G(T) subunit beta-1 [K04536]
gnb1b (116334237): guanine nucleotide binding protein (G protein), beta polypeptide 1b [K04536]
gnb2 (116330253): guanine nucleotide-binding protein G(I)/G(S)/G(T) subunit beta-2 [K04537]
116324583: guanine nucleotide-binding protein subunit beta-4 [K04538]
gnb5b (116322849): guanine nucleotide-binding protein subunit beta-5b [K04539]
gnb5a (116326677): guanine nucleotide-binding protein subunit beta-5a [K04539]
gng3 (116322833): guanine nucleotide-binding protein G(I)/G(S)/G(O) subunit gamma-3 [K04540]
116318512: guanine nucleotide-binding protein G(I)/G(S)/G(O) subunit gamma-4 [K04541]
si:dkey-204f11.64 (116312184): guanine nucleotide-binding protein G(I)/G(S)/G(O) subunit gamma-5 [K04542]
gng5 (116315321): guanine nucleotide-binding protein G(I)/G(S)/G(O) subunit gamma-5 [K04542]
si:ch211-286b5.5 (116330776): guanine nucleotide-binding protein G(I)/G(S)/G(O) subunit gamma-10 [K04542]
116333070: guanine nucleotide-binding protein G(I)/G(S)/G(O) subunit gamma-5 [K04542]
gng7 (116318019): guanine nucleotide-binding protein G(I)/G(S)/G(O) subunit gamma-7 [K04543]
gng8 (116336219): guanine nucleotide-binding protein G(I)/G(S)/G(O) subunit gamma-8 [K04544]
gng10 (116331816): guanine nucleotide-binding protein G(I)/G(S)/G(O) subunit gamma-10 [K04545]
116309424: guanine nucleotide-binding protein G(I)/G(S)/G(O) subunit gamma-13 [K04547]
gng13a (116312403): guanine nucleotide-binding protein G(I)/G(S)/G(O) subunit gamma-13 [K04547]
gngt1 (116333641): guanine nucleotide-binding protein G(T) subunit gamma-T1 [K04548]
gngt2b (116336294): guanine nucleotide-binding protein G(I)/G(S)/G(O) subunit gamma-T2 [K04549]
grm1a (116310668): metabotropic glutamate receptor 1 [K04603]
grm1b (116318116): metabotropic glutamate receptor 1 [K04603]
grm5b (116322873): metabotropic glutamate receptor 5 [K04604]
grm5a (116331460): metabotropic glutamate receptor 5 [K04604]
grm2a (116333926): metabotropic glutamate receptor 2 [K04605]
grm2b (116334182): metabotropic glutamate receptor 2 [K04605]
grm3 (116318312): metabotropic glutamate receptor 3 [K04606]
grm6b (116314870): metabotropic glutamate receptor 6 [K04608]
grm6a (116335442): metabotropic glutamate receptor 6 [K04608]
gabbr2 (116312087): gamma-aminobutyric acid type B receptor [K04615]
gabbr1b (116317009): gamma-aminobutyric acid type B receptor [K04615]
gabbr1a (116331566): gamma-aminobutyric acid type B receptor [K04615]
120442751: gamma-aminobutyric acid type B receptor [K04615]
gnai3 (116309713): guanine nucleotide-binding protein G(i) subunit alpha [K04630]
gnai1 (116317093): guanine nucleotide-binding protein G(i) subunit alpha-1 [K04630]
116318291: guanine nucleotide-binding protein G(i) subunit alpha-1 isoform X1 [K04630]
116333879: guanine nucleotide-binding protein G(i) subunit alpha-2-like [K04630]
gnai2b (116334221): guanine nucleotide-binding protein G(i) subunit alpha-2b [K04630]
gnas (116318971): guanine nucleotide-binding protein G(s) subunit alpha [K04632]
116320732: guanine nucleotide-binding protein G(s) subunit alpha-like isoform X1 [K04632]
gnal (116313363): guanine nucleotide-binding protein G(olf) subunit alpha [K04633]
116330605: guanine nucleotide-binding protein G(olf) subunit alpha [K04633]
116311874: guanine nucleotide-binding protein G(q) subunit alpha [K04634]
116331721: guanine nucleotide-binding protein G(q) subunit alpha-like [K04634]
116317322: guanine nucleotide-binding protein G(q) subunit alpha isoform X1 [K04635]
gna11b (116318011): guanine nucleotide-binding protein subunit alpha-11b isoform X1 [K04635]
chrna3 (116325596): nicotinic acetylcholine receptor alpha-3 [K04805]
chrna4b (116317400): nicotinic acetylcholine receptor alpha-4 [K04806]
116328584: neuronal acetylcholine receptor subunit beta-2-like [K04813]
chrnb4 (116325595): nicotinic acetylcholine receptor beta-4 [K04815]
116325975: 5-hydroxytryptamine receptor 3A-like [K04819]
116325979: 5-hydroxytryptamine receptor 3A-like [K04819]
116325981: 5-hydroxytryptamine receptor 3A-like [K04819]
htr3a (116326383): 5-hydroxytryptamine receptor 3A [K04819]
116334657: 5-hydroxytryptamine receptor 3A-like [K04819]
116335567: 5-hydroxytryptamine receptor 3C-like [K04819]
116335880: 5-hydroxytryptamine receptor 3A-like [K04819]
120433017: 5-hydroxytryptamine receptor 3C-like [K04819]
slc6a1l (116309860): sodium- and chloride-dependent GABA transporter 1 [K05034]
slc6a1b (116313690): sodium- and chloride-dependent GABA transporter 1b [K05034]
slc6a1a (116331140): sodium- and chloride-dependent GABA transporter 1a [K05034]
slc6a2 (116325636): sodium-dependent noradrenaline transporter [K05035]
slc6a3 (116329393): sodium-dependent dopamine transporter isoform X1 [K05036]
slc6a4a (116331809): solute carrier family 6 member 4a [K05037]
slc6a4b (116332423): solute carrier family 6 member 4b [K05037]
slc6a9 (116313143): sodium- and chloride-dependent glycine transporter 1 isoform X2 [K05038]
slc6a5 (116321186): sodium- and chloride-dependent glycine transporter 2 [K05038]
slc6a11b (116313644): sodium- and chloride-dependent GABA transporter 3 isoform X1 [K05044]
116309373: sodium- and chloride-dependent GABA transporter 2-like [K05045]
116313681: sodium- and chloride-dependent GABA transporter 2-like [K05045]
116313682: sodium- and chloride-dependent GABA transporter 2-like [K05045]
116313845: sodium- and chloride-dependent GABA transporter 2-like [K05045]
116323013: sodium- and chloride-dependent GABA transporter 2-like [K05045]
120432845: sodium- and chloride-dependent GABA transporter 2-like isoform X1 [K05045]
116309859: sodium- and chloride-dependent GABA transporter 2-like isoform X1 [K05046]
slc6a13 (116311408): sodium- and chloride-dependent GABA transporter 2 [K05046]
116313661: sodium- and chloride-dependent GABA transporter 2-like [K05046]
116313844: sodium- and chloride-dependent betaine transporter-like [K05046]
116328742: sodium- and chloride-dependent GABA transporter 2-like [K05046]
116328890: sodium- and chloride-dependent GABA transporter 2-like isoform X1 [K05046]
slc6a22.2 (116334165): solute carrier family 6 member 22, tandem duplicate 2 [K05046]
116334186: sodium- and chloride-dependent GABA transporter 2-like isoform X1 [K05046]
gabra1 (116309369): gamma-aminobutyric acid receptor subunit alpha [K05175]
gabra6b (116309370): gamma-aminobutyric acid receptor subunit alpha [K05175]
gabra5 (116313013): gamma-aminobutyric acid receptor subunit alpha [K05175]
116321511: gamma-aminobutyric acid receptor subunit alpha [K05175]
gabra3 (116329158): gamma-aminobutyric acid receptor subunit alpha [K05175]
gabra6a (116329171): gamma-aminobutyric acid receptor subunit alpha [K05175]
gabra4 (116329417): gamma-aminobutyric acid receptor subunit alpha [K05175]
116329418: gamma-aminobutyric acid receptor subunit alpha [K05175]
116309365: gamma-aminobutyric acid receptor subunit beta [K05181]
gabrb3 (116313012): gamma-aminobutyric acid receptor subunit beta [K05181]
116321516: gamma-aminobutyric acid receptor subunit beta [K05181]
gabrb2a (116329169): gamma-aminobutyric acid receptor subunit beta [K05181]
gabrd (116324486): gamma-aminobutyric acid receptor subunit delta [K05184]
gabrg2 (116309358): gamma-aminobutyric acid receptor subunit gamma [K05186]
116313004: gamma-aminobutyric acid receptor subunit gamma [K05186]
116321512: gamma-aminobutyric acid receptor subunit gamma [K05186]
gabrg1 (116335555): gamma-aminobutyric acid receptor subunit gamma [K05186]
116315137: gamma-aminobutyric acid receptor subunit pi [K05189]
116334755: gamma-aminobutyric acid receptor subunit rho-1 isoform X1 [K05190]
gabrb4 (116329157): gamma-aminobutyric acid receptor subunit theta [K05192]
glra1 (116325405): glycine receptor alpha-1 [K05193]
glra3 (116324725): glycine receptor alpha-3 [K05195]
116322856: glycine receptor beta [K05196]
glrbb (116334487): glycine receptor beta [K05196]
gria1a (116315138): glutamate receptor 1 [K05197]
116335735: glutamate receptor 1 [K05197]
116329646: glutamate receptor 2 [K05198]
gria2b (116335252): glutamate receptor 2 [K05198]
gria3b (116324553): glutamate receptor 3 [K05199]
116330300: glutamate receptor 3 [K05199]
gria4a (116322933): glutamate receptor 4 [K05200]
gria4b (116326367): glutamate receptor 4 [K05200]
116310859: glutamate receptor, ionotropic kainate 1 [K05201]
grik1a (116331441): glutamate receptor, ionotropic kainate 1 [K05201]
grik2 (116320682): glutamate receptor, ionotropic kainate 2 [K05202]
116324147: glutamate receptor, ionotropic kainate 2 [K05202]
grik3 (116320921): glutamate receptor, ionotropic kainate 3 [K05203]
grik4 (116328165): glutamate receptor, ionotropic kainate 4 [K05204]
116322259: glutamate receptor, ionotropic kainate 5 [K05205]
grik5 (116323846): glutamate receptor, ionotropic kainate 5 [K05205]
grin1a (116319630): glutamate receptor ionotropic, NMDA 1 [K05208]
grin1b (116327079): glutamate receptor ionotropic, NMDA 1 [K05208]
grin2aa (116333255): glutamate receptor ionotropic, NMDA 2A [K05209]
116311568: glutamate receptor ionotropic, NMDA 2B [K05210]
grin2bb (116321361): glutamate receptor ionotropic, NMDA 2B [K05210]
grin2ca (116314299): glutamate receptor ionotropic, NMDA 2C [K05211]
116325986: glutamate receptor ionotropic, NMDA 2C [K05211]
grin2da (116312215): glutamate receptor ionotropic, NMDA 2D [K05212]
grin2db (116323882): glutamate receptor ionotropic, NMDA 2D [K05212]
grin3a (116324954): glutamate receptor ionotropic, NMDA 3A [K05213]
116318125: glutamate receptor ionotropic, NMDA 3B [K05214]
grin3bb (116323258): glutamate receptor ionotropic, NMDA 3B [K05214]
p2rx2 (116332510): P2X purinoceptor 2 [K05216]
p2rx3a (116321202): P2X purinoceptor 3 [K05217]
p2rx3b (116329501): P2X purinoceptor 3 [K05217]
p2rx4b (116322672): P2X purinoceptor 4 [K05218]
p2rx5 (116321705): P2X purinoceptor 5 [K05219]
116334907: P2X purinoceptor 5-like [K05219]
116334909: P2X purinoceptor 5-like [K05219]
116310658: pro-opiomelanocortin-like [K05228]
asip2b (116320428): agouti related protein [K05231]
116323368: agouti related protein [K05231]
tac1 (116324660): tachykinin 1 [K05239]
tac3a (116325802): tachykinin 3 [K05240]
120441386: tachykinin 4 [K05241]
slc1a1 (116309255): excitatory amino acid transporter 3 [K05612]
116313247: excitatory amino acid transporter 3-like isoform X1 [K05612]
116328587: excitatory amino acid transporter 3-like isoform X1 [K05612]
116331492: excitatory amino acid transporter 3-like [K05612]
slc1a2b (116311501): excitatory amino acid transporter 2b isoform X2 [K05613]
slc1a9 (116329053): solute carrier family 1 member 9 [K05613]
slc1a2a (116329473): excitatory amino acid transporter 2a [K05613]
116321786: excitatory amino acid transporter 1-like [K05614]
slc1a3a (116336451): solute carrier family 1 member 3a [K05614]
slc1a6 (116309233): excitatory amino acid transporter 4 [K05617]
slc1a7b (116309949): solute carrier family 1 member 7b [K05618]
slc1a8b (116318005): solute carrier family 1 member 8b [K05618]
slc1a7a (116332000): solute carrier family 1 member 7a [K05618]
slc1a8a (116333061): excitatory amino acid transporter 5 [K05618]
plcb3 (116317873): 1-phosphatidylinositol 4,5-bisphosphate phosphodiesterase beta-3 isoform X2 [K05858; EC 3.1.4.11]
plcb2 (116322297): 1-phosphatidylinositol 4,5-bisphosphate phosphodiesterase beta-2 [K05858; EC 3.1.4.11]
116323555: 1-phosphatidylinositol 4,5-bisphosphate phosphodiesterase beta-1 [K05858; EC 3.1.4.11]
116332242: 1-phosphatidylinositol 4,5-bisphosphate phosphodiesterase beta-4 [K05858; EC 3.1.4.11]
plcb1l (116332300): 1-phosphatidylinositol 4,5-bisphosphate phosphodiesterase beta-1 isoform X1 [K05858; EC 3.1.4.11]
gnb3b (116311895): guanine nucleotide-binding protein G(I)/G(S)/G(T) subunit beta-3b [K07825]
gnb3a (116323796): guanine nucleotide-binding protein G(I)/G(S)/G(T) subunit beta-3a [K07825]
116318165: guanine nucleotide-binding protein G(I)/G(S)/G(O) subunit gamma-2 [K07826]
adcy1a (116314396): adenylate cyclase type 1 isoform X1 [K08041; EC 4.6.1.1]
116318699: adenylate cyclase type 1-like isoform X2 [K08041; EC 4.6.1.1]
adcy2b (116313447): adenylate cyclase type 2b isoform X1 [K08042; EC 4.6.1.1]
adcy2a (116329362): adenylate cyclase type 2 isoform X1 [K08042; EC 4.6.1.1]
116309546: adenylate cyclase 3 [K08043; EC 4.6.1.1]
adcy3a (116316197): adenylate cyclase type 3 isoform X1 [K08043; EC 4.6.1.1]
adcy5 (116314774): adenylate cyclase type 5 isoform X2 [K08045; EC 4.6.1.1]
116310917: adenylate cyclase type 6 [K08046; EC 4.6.1.1]
adcy6b (116325822): adenylate cyclase type 6 isoform X1 [K08046; EC 4.6.1.1]
adcy7 (116325574): adenylate cyclase type 7 isoform X1 [K08047; EC 4.6.1.1]
si:dkey-206f10.1 (116310796): adenylate cyclase type 8 [K08048; EC 4.6.1.1]
adcy8 (116316516): adenylate cyclase type 8 [K08048; EC 4.6.1.1]
116325033: adenylate cyclase type 8-like [K08048; EC 4.6.1.1]
adcy9a (116310579): adenylate cyclase type 9 isoform X1 [K08049; EC 4.6.1.1]
116321439: adenylate cyclase type 9 [K08049; EC 4.6.1.1]
116328432: chromaffin granule amine transporter [K08155]
slc18a2 (116332162): synaptic vesicular amine transporter [K08155]
p2ry13 (116323634): P2Y purinoceptor 13 [K08388]
slc17a7a (116314614): solute carrier family 17 member 7a [K12302]
slc17a7b (116319893): vesicular glutamate transporter 1 [K12302]
116326744: vesicular glutamate transporter 2.1 [K12302]
slc17a6b (116327181): vesicular glutamate transporter 2.1 [K12302]
slc17a8 (116334600): vesicular glutamate transporter 3 [K12302]
116317200: solute carrier family 17 member 9-like [K12303]
slc17a9b (116324786): solute carrier family 17 member 9b [K12303]
116311955: high-affinity choline transporter 1-like [K14387]
116320232: high-affinity choline transporter 1-like [K14387]
116324299: high-affinity choline transporter 1-like [K14387]
116329589: high-affinity choline transporter 1-like isoform X1 [K14387]
116331510: high affinity choline transporter 1-like [K14387]
116332125: high-affinity choline transporter 1-like [K14387]
slc18a3a (116316602): probable vesicular acetylcholine transporter-A [K14636]
slc18a3b (116327451): probable vesicular acetylcholine transporter-B [K14636]
si:dkey-126h10.1 (116312763): vesicular inhibitory amino acid transporter [K15015]
116318958: vesicular inhibitory amino acid transporter-like [K15015]
slc32a1 (116320748): vesicular inhibitory amino acid transporter [K15015]
pdyn (116310002): proenkephalin-B [K15840]
116333992: proenkephalin-A-like [K18832]
prkcbb (116311412): protein kinase C beta type isoform X1 [K19662; EC 2.7.11.13]
116312377: protein kinase C beta type-like isoform X1 [K19662; EC 2.7.11.13]
prkcg (116323881): protein kinase C alpha type [K19663; EC 2.7.11.13]
116314906: opioid growth factor receptor [K27951]
ogfrl1 (116321333): opioid growth factor receptor [K27951]
ogfr (116328640): opioid growth factor receptor [K27951]
